Carbohydrate-active enzymes of one genome, by CAZy family (locus or protein name [GenBank protein]).
Glycoside Hydrolases (GH) in 45 proteins; GlycosylTransferases (GT) in 70 proteins; Carbohydrate Esterases (CE) in 6 proteins; Carbohydrate-Binding Modules (CBM) in 9 proteins

GH2
  K562_21364 [QNN07134.1]
GH3
  K562_21347 [QNN07117.1]
  K562_11232 [QNN03630.1]
  K562_12758 [QNN05101.1]
GH8
  K562_12393 [QNN04747.1]
GH15
  K562_11308 [QNN03704.1]
GH18+CBM5+CBM5
  K562_12045 [QNN04413.1]
GH19
  K562_21112 [QNN06884.1]
GH20
  K562_10812 [QNN03223.1]
GH23
  K562_40058 [QNN09369.1]
  K562_22432 [QNN08196.1]
  K562_10586 [QNN02998.1]
  K562_12170 [QNN04534.1]
  K562_12981 [QNN05311.1]
GH23+CBM50+CBM50
  K562_12515 [QNN04867.1]
GH24
  K562_21950 [QNN07717.1]
GH28
  K562_30200 [QNN08861.1]
  K562_22849 (PehC) [QNN08604.1]
GH31
  K562_21307 [QNN07078.1]
GH32
  K562_21425 [QNN07195.1]
GH37
  K562_22098 (TreA) [QNN07865.1]
GH39
  K562_21605 [QNN07374.1]
GH42
  K562_30342 [QNN09001.1]
  K562_22873 (BgaB) [QNN08628.1]
GH53
  K562_30344 [QNN09003.1]
GH68
  K562_21426 [QNN07196.1]
GH73
  K562_21097 [QNN06869.1]
  K562_10603 (FlgJ) [QNN03015.1]
GH87
  K562_21360 [QNN07130.1]
GH92
  K562_30152 [QNN08813.1]
  K562_20366 [QNN06147.1]
  K562_20365 [QNN06146.1]
GH102
  K562_10428 [QNN02849.1]
GH103
  K562_12842 [QNN05183.1]
GH176
  K562_22203 [QNN07969.1]
GHnc
  K562_22076 (Virb1_2) [QNN07843.1]
  K562_20211 [QNN05992.1]
  K562_20331 (Virb1_1) [QNN06112.1]
  K562_21593 [QNN07362.1]
  K562_13460 [QNN05778.1]
  K562_12416 [QNN04770.1]
  K562_11794 [QNN04165.1]
GT1
  K562_22382 [QNN08146.1]
  K562_20769 [QNN06547.1]
  K562_11924 [QNN04293.1]
GT2
  K562_22380 [QNN08144.1]
  K562_30308 [QNN08967.1]
  K562_22802 [QNN08557.1]
  K562_11328 [QNN03724.1]
  K562_21246 [QNN07017.1]
  K562_20873 (BceG) [QNN06650.1]
  K562_12388 (BcsA) [QNN04742.1]
  K562_13163 [QNN05488.1]
  K562_13055 (WbxF) [QNN05382.1]
  K562_10878 [QNN03288.1]
  K562_12456 [QNN04810.1]
  K562_21148 [QNN06919.1]
  K562_13044 [QNN05371.1]
  K562_11828 (ArnC) [QNN04198.1]
  K562_13051 (WbiF) [QNN05378.1]
GT2+GH26
  K562_22069 [QNN07836.1]
GT2+GT2
  K562_13053 (WbxD) [QNN05380.1]
GT4
  K562_21358 [QNN07128.1]
  K562_20876 (BceJ) [QNN06653.1]
  K562_10132 [QNN02570.1]
  K562_11802 [QNN04173.1]
  K562_21492 [QNN07262.1]
  K562_13045 [QNN05372.1]
  K562_13172 (fragment) [QNN05497.1]
  K562_11322 (WabS) [QNN03718.1]
  K562_11326 (WabQ) (fragment) [QNN03722.1]
  K562_11369 [QNN03764.1]
  K562_21359 [QNN07129.1]
  K562_20087 [QNN05868.1]
  K562_12625 [QNN04976.1]
  K562_20215 (MshA) [QNN05996.1]
  K562_20877 (BceK) [QNN06654.1]
  K562_21356 [QNN07126.1]
  K562_12729 [QNN05076.1]
GT4+GT4
  K562_21022 (BceR) (fragment) [QNN06796.1]
GT9
  K562_11327 [QNN03723.1]
  K562_13041 [QNN05368.1]
  K562_11324 (WabR) [QNN03720.1]
  K562_12943 [QNN05274.1]
  K562_10999 [QNN03405.1]
GT19
  K562_11678 [QNN04053.1]
GT20
  K562_11253 (OtsA) [QNN03651.1]
  K562_12733 (fragment) [QNN05080.1]
  K562_21597 [QNN07366.1]
GT21
  K562_12719 [QNN05066.1]
GT25
  K562_21565 [QNN07334.1]
GT28
  K562_13392 [QNN05714.1]
GT30
  K562_13039 (WaaA) [QNN05366.1]
GT41
  flagellin 4,6-dideoxy-4-(3-hydroxybutanoylamino)-glucosyltransferase (FlmQ; K562_10120; BCAL0111) [QNN02558.1]
GT51
  K562_22509 [QNN08273.1]
  K562_22695 [QNN08451.1]
  K562_21509 [QNN07278.1]
  K562_10297 [QNN02720.1]
  K562_11735 [QNN04110.1]
  K562_21768 [QNN07536.1]
  K562_13340 [QNN05663.1]
GT83
  K562_11831 (ArnT) [QNN04201.1]
GT102
  K562_20219 [QNN06000.1]
GT104
  K562_12755 [QNN05098.1]
GT107+GT107
  K562_13173 (WcbA) (fragment) [QNN05498.1]
GT119
  K562_13393 [QNN05715.1]
  K562_10508 [QNN02921.1]
GT121
  K562_11325 [QNN03721.1]
GTnc
  K562_20222 [QNN06003.1]
  K562_20874 (BceH) [QNN06651.1]
GTnc+GT2
  K562_13167 [QNN05492.1]
CE4
  K562_10868 [QNN03278.1]
  K562_11716 [QNN04091.1]
CE4+GH153
  K562_21247 [QNN07018.1]
CE9
  K562_10808 [QNN03219.1]
CE11
  K562_13385 [QNN05707.1]
  K562_13147 (WcbS) [QNN05472.1]
CBM32
  K562_22372 (TolB) [QNN08136.1]
CBM50
  K562_21814 [QNN07582.1]
  K562_11868 [QNN04237.1]
  K562_11807 [QNN04178.1]
  K562_12485 [QNN04838.1]
  K562_20957 [QNN06733.1]
CBM66+GH5
  K562_20777 [QNN06555.1]

Name of this entry: Burkholderia cenocepacia K56-2.